One subsystem of Path2Models BMID000000140699, a genome-scale metabolic model of Micromonospora sp. (strain L5): 1 reaction and 5 genes.
The model assigns no subsystems; reactions are grouped by the KEGG pathway of their KEGG reaction, so a group may be only a fragment of its pathway. Arrows are two-way because the pipeline did not curate directions.

- H(+) + malonyl-CoA(5-) + ADP + phosphate <=> acetyl-CoA(4-) + ATP + bicarbonate in the intracellular. Acetyl-CoA:carbon-dioxide ligase (ADP-forming) (EC 6.4.1.2), encoded by ML5_0058 or ML5_4894 or ML5_4895 or ML5_4896 or ML5_1073.

Subsystem: Tetracycline biosynthesis